# Quorum sensing - Thermophilibacter immobilis
KEGG pathway tio02024
Organism: Thermophilibacter immobilis (Prokaryotes > Bacteria > Actinomycetota > Thermophilibacter)
Genes are placed on KEGG's reference pathway by orthology. The organism may not use every step.
Only part of this genome's gene assignments is listed here.
Class: Cellular Processes > Cellular community - prokaryotes

## Interactions and regulation (reference wiring, genes placed by orthology)
INP52_07795 [luxS] is linked to R-THMF (relation type not given).

## Genes
INP52_02820: 3-deoxy-7-phosphoheptulonate synthase [K01626; EC 2.5.1.54]
INP52_06790: acyl--CoA ligase [K01897; EC 6.2.1.3]
secA (INP52_00730): preprotein translocase subunit SecA [K03070; EC 7.4.2.8]
secE (INP52_08890): preprotein translocase subunit SecE [K03073]
secG (INP52_03585): preprotein translocase subunit SecG [K03075]
secY (INP52_08655): preprotein translocase subunit SecY [K03076]
ffh (INP52_04330): signal recognition particle protein [K03106; EC 3.6.5.4]
ftsY (INP52_04325): fused signal recognition particle receptor [K03110]
INP52_07795: S-ribosylhomocysteine lyase [K07173; EC 4.4.1.21]
INP52_03715: ABC transporter ATP-binding protein [K10823]
INP52_03590: ABC transporter substrate-binding protein [K15580]
INP52_02950: sensor histidine kinase [K20487; EC 2.7.13.3]
INP52_02925: lantibiotic protection ABC transporter ATP-binding protein [K20490]
INP52_02935: lantibiotic ABC transporter permease [K20492]
